Pathway: Fatty acid biosynthesis - Chlamydia abortus AB7
KEGG pathway cabo00061
Organism: Chlamydia abortus AB7 (Prokaryotes > Bacteria > Chlamydiota > Chlamydia)
Genes are placed on KEGG's reference pathway by orthology. The organism may not use every step.
Class: Metabolism > Lipid metabolism

Fatty acid biosynthesis, elongation (module M00083, complete in this genome):
1) Acetyl-[acyl-carrier protein] + Malonyl-[acyl-carrier protein] => Acetoacetyl-[acp]. Acetyl-[acyl-carrier protein] + Malonyl-[acyl-carrier protein] <=> Acetoacetyl-[acp] + CO2 + Acyl-carrier protein (R04355, EC 2.3.1.179). Catalysed by 3-oxoacyl-[acyl-carrier-protein] synthase II: fabF (AB7_9031).
2) Acetoacetyl-[acp] <=> (3R)-3-Hydroxybutanoyl-[acyl-carrier protein]. (3R)-3-Hydroxybutanoyl-[acyl-carrier protein] + NADP+ <=> Acetoacetyl-[acp] + NADPH + H+ (R04533, EC 1.1.1.100). Catalysed by 3-oxoacyl-[acyl-carrier protein] reductase: fabG (AB7_5281), AB7_7611.
3) (3R)-3-Hydroxybutanoyl-[acyl-carrier protein] <=> But-2-enoyl-[acyl-carrier protein]. (3R)-3-Hydroxybutanoyl-[acyl-carrier protein] <=> But-2-enoyl-[acyl-carrier protein] + H2O (R04428, EC 4.2.1.59). Catalysed by 3-hydroxyacyl-[acyl-carrier-protein] dehydratase: fabZ (AB7_1001).
4) But-2-enoyl-[acyl-carrier protein] <=> Butyryl-[acp]. Butyryl-[acp] + NAD+ <=> But-2-enoyl-[acyl-carrier protein] + NADH + H+ (R04429, EC 1.3.1.9). Catalysed by enoyl-[acyl-carrier protein] reductase I: AB7_4201. Alternatively: Butyryl-[acp] + NADP+ <=> But-2-enoyl-[acyl-carrier protein] + NADPH + H+ (R04430, EC 1.3.1.10). Catalysed by enoyl-[acyl-carrier protein] reductase I: AB7_4201.
5) Butyryl-[acp] + Malonyl-[acyl-carrier protein] => 3-Oxohexanoyl-[acp]. Butyryl-[acp] + Malonyl-[acyl-carrier protein] <=> 3-Oxohexanoyl-[acp] + CO2 + Acyl-carrier protein (R04952, EC 2.3.1.179). Catalysed by 3-oxoacyl-[acyl-carrier-protein] synthase II: fabF.
6) 3-Oxohexanoyl-[acp] <=> (3R)-3-Hydroxyhexanoyl-[acyl-carrier protein]. (3R)-3-Hydroxyhexanoyl-[acyl-carrier protein] + NADP+ <=> 3-Oxohexanoyl-[acp] + NADPH + H+ (R04953, EC 1.1.1.100). Catalysed by 3-oxoacyl-[acyl-carrier protein] reductase: fabG, AB7_7611.
7) (3R)-3-Hydroxyhexanoyl-[acyl-carrier protein] <=> trans-Hex-2-enoyl-[acp]. (3R)-3-Hydroxyhexanoyl-[acyl-carrier protein] <=> trans-Hex-2-enoyl-[acp] + H2O (R04954, EC 4.2.1.59). Catalysed by 3-hydroxyacyl-[acyl-carrier-protein] dehydratase: fabZ.
8) trans-Hex-2-enoyl-[acp] <=> Hexanoyl-[acp]. Hexanoyl-[acp] + NAD+ <=> trans-Hex-2-enoyl-[acp] + NADH + H+ (R04955, EC 1.3.1.9). Catalysed by enoyl-[acyl-carrier protein] reductase I: AB7_4201. Alternatively: Hexanoyl-[acp] + NADP+ <=> trans-Hex-2-enoyl-[acp] + NADPH + H+ (R04956, EC 1.3.1.10). Catalysed by enoyl-[acyl-carrier protein] reductase I: AB7_4201.
9) Hexanoyl-[acp] + Malonyl-[acyl-carrier protein] => 3-Oxooctanoyl-[acp]. Hexanoyl-[acp] + Malonyl-[acyl-carrier protein] <=> 3-Oxooctanoyl-[acp] + CO2 + Acyl-carrier protein (R04957, EC 2.3.1.179). Catalysed by 3-oxoacyl-[acyl-carrier-protein] synthase II: fabF.
10) 3-Oxooctanoyl-[acp] <=> (3R)-3-Hydroxyoctanoyl-[acyl-carrier protein]. (3R)-3-Hydroxyoctanoyl-[acyl-carrier protein] + NADP+ <=> 3-Oxooctanoyl-[acp] + NADPH + H+ (R04536, EC 1.1.1.100). Catalysed by 3-oxoacyl-[acyl-carrier protein] reductase: fabG, AB7_7611.
11) (3R)-3-Hydroxyoctanoyl-[acyl-carrier protein] <=> trans-Oct-2-enoyl-[acp]. (3R)-3-Hydroxyoctanoyl-[acyl-carrier protein] <=> trans-Oct-2-enoyl-[acp] + H2O (R04537, EC 4.2.1.59). Catalysed by 3-hydroxyacyl-[acyl-carrier-protein] dehydratase: fabZ.
12) trans-Oct-2-enoyl-[acp] <=> Octanoyl-[acp]. Octanoyl-[acp] + NAD+ <=> trans-Oct-2-enoyl-[acp] + NADH + H+ (R04958, EC 1.3.1.9). Catalysed by enoyl-[acyl-carrier protein] reductase I: AB7_4201. Alternatively: Octanoyl-[acp] + NADP+ <=> trans-Oct-2-enoyl-[acp] + NADPH + H+ (R04959, EC 1.3.1.10). Catalysed by enoyl-[acyl-carrier protein] reductase I: AB7_4201.
13) Octanoyl-[acp] + Malonyl-[acyl-carrier protein] => 3-Oxodecanoyl-[acp]. Octanoyl-[acp] + Malonyl-[acyl-carrier protein] <=> 3-Oxodecanoyl-[acp] + CO2 + Acyl-carrier protein (R04960, EC 2.3.1.179). Catalysed by 3-oxoacyl-[acyl-carrier-protein] synthase II: fabF.
14) 3-Oxodecanoyl-[acp] <=> (3R)-3-Hydroxydecanoyl-[acyl-carrier protein]. (3R)-3-Hydroxydecanoyl-[acyl-carrier protein] + NADP+ <=> 3-Oxodecanoyl-[acp] + NADPH (R04534, EC 1.1.1.100). Catalysed by 3-oxoacyl-[acyl-carrier protein] reductase: fabG, AB7_7611.
15) (3R)-3-Hydroxydecanoyl-[acyl-carrier protein] <=> trans-Dec-2-enoyl-[acp]. (3R)-3-Hydroxydecanoyl-[acyl-carrier protein] <=> trans-Dec-2-enoyl-[acp] + H2O (R04535, EC 4.2.1.59). Catalysed by 3-hydroxyacyl-[acyl-carrier-protein] dehydratase: fabZ.
16) trans-Dec-2-enoyl-[acp] <=> Decanoyl-[acp]. Decanoyl-[acp] + NAD+ <=> trans-Dec-2-enoyl-[acp] + NADH + H+ (R04961, EC 1.3.1.9). Catalysed by enoyl-[acyl-carrier protein] reductase I: AB7_4201. Alternatively: Decanoyl-[acp] + NADP+ <=> trans-Dec-2-enoyl-[acp] + NADPH + H+ (R04962, EC 1.3.1.10). Catalysed by enoyl-[acyl-carrier protein] reductase I: AB7_4201.
17) Decanoyl-[acp] + Malonyl-[acyl-carrier protein] => 3-Oxododecanoyl-[acp]. Decanoyl-[acp] + Malonyl-[acyl-carrier protein] <=> 3-Oxododecanoyl-[acp] + CO2 + Acyl-carrier protein (R04963, EC 2.3.1.179). Catalysed by 3-oxoacyl-[acyl-carrier-protein] synthase II: fabF.
18) 3-Oxododecanoyl-[acp] <=> (3R)-3-Hydroxydodecanoyl-[acyl-carrier protein]. (3R)-3-Hydroxydodecanoyl-[acyl-carrier protein] + NADP+ <=> 3-Oxododecanoyl-[acp] + NADPH + H+ (R04964, EC 1.1.1.100). Catalysed by 3-oxoacyl-[acyl-carrier protein] reductase: fabG, AB7_7611.
19) (3R)-3-Hydroxydodecanoyl-[acyl-carrier protein] <=> trans-Dodec-2-enoyl-[acp]. (3R)-3-Hydroxydodecanoyl-[acyl-carrier protein] <=> trans-Dodec-2-enoyl-[acp] + H2O (R04965, EC 4.2.1.59). Catalysed by 3-hydroxyacyl-[acyl-carrier-protein] dehydratase: fabZ.
20) trans-Dodec-2-enoyl-[acp] <=> Dodecanoyl-[acyl-carrier protein]. Dodecanoyl-[acyl-carrier protein] + NAD+ <=> trans-Dodec-2-enoyl-[acp] + NADH + H+ (R04724, EC 1.3.1.9). Catalysed by enoyl-[acyl-carrier protein] reductase I: AB7_4201. Alternatively: Dodecanoyl-[acyl-carrier protein] + NADP+ <=> trans-Dodec-2-enoyl-[acp] + NADPH + H+ (R04725, EC 1.3.1.10). Catalysed by enoyl-[acyl-carrier protein] reductase I: AB7_4201.
21) Dodecanoyl-[acyl-carrier protein] + Malonyl-[acyl-carrier protein] => 3-Oxotetradecanoyl-[acp]. Dodecanoyl-[acyl-carrier protein] + Malonyl-[acyl-carrier protein] <=> 3-Oxotetradecanoyl-[acp] + CO2 + Acyl-carrier protein (R04726, EC 2.3.1.179). Catalysed by 3-oxoacyl-[acyl-carrier-protein] synthase II: fabF.
22) 3-Oxotetradecanoyl-[acp] <=> (3R)-3-Hydroxytetradecanoyl-[acyl-carrier protein]. (3R)-3-Hydroxytetradecanoyl-[acyl-carrier protein] + NADP+ <=> 3-Oxotetradecanoyl-[acp] + NADPH + H+ (R04566, EC 1.1.1.100). Catalysed by 3-oxoacyl-[acyl-carrier protein] reductase: fabG, AB7_7611.
23) (3R)-3-Hydroxytetradecanoyl-[acyl-carrier protein] <=> trans-Tetradec-2-enoyl-[acp]. (3R)-3-Hydroxytetradecanoyl-[acyl-carrier protein] <=> trans-Tetradec-2-enoyl-[acp] + H2O (R04568, EC 4.2.1.59). Catalysed by 3-hydroxyacyl-[acyl-carrier-protein] dehydratase: fabZ.
24) trans-Tetradec-2-enoyl-[acp] <=> Tetradecanoyl-[acp]. Tetradecanoyl-[acp] + NAD+ <=> trans-Tetradec-2-enoyl-[acp] + NADH + H+ (R04966, EC 1.3.1.9). Catalysed by enoyl-[acyl-carrier protein] reductase I: AB7_4201. Alternatively: Tetradecanoyl-[acp] + NADP+ <=> trans-Tetradec-2-enoyl-[acp] + NADPH + H+ (R04967, EC 1.3.1.10). Catalysed by enoyl-[acyl-carrier protein] reductase I: AB7_4201.
25) Tetradecanoyl-[acp] + Malonyl-[acyl-carrier protein] => 3-Oxohexadecanoyl-[acp]. Tetradecanoyl-[acp] + Malonyl-[acyl-carrier protein] <=> 3-Oxohexadecanoyl-[acp] + CO2 + Acyl-carrier protein (R04968, EC 2.3.1.179). Catalysed by 3-oxoacyl-[acyl-carrier-protein] synthase II: fabF.
26) 3-Oxohexadecanoyl-[acp] <=> (3R)-3-Hydroxypalmitoyl-[acyl-carrier protein]. (3R)-3-Hydroxypalmitoyl-[acyl-carrier protein] + NADP+ <=> 3-Oxohexadecanoyl-[acp] + NADPH + H+ (R04543, EC 1.1.1.100). Catalysed by 3-oxoacyl-[acyl-carrier protein] reductase: fabG, AB7_7611.
27) (3R)-3-Hydroxypalmitoyl-[acyl-carrier protein] <=> trans-Hexadec-2-enoyl-[acp]. (3R)-3-Hydroxypalmitoyl-[acyl-carrier protein] <=> trans-Hexadec-2-enoyl-[acp] + H2O (R04544, EC 4.2.1.59). Catalysed by 3-hydroxyacyl-[acyl-carrier-protein] dehydratase: fabZ.
28) trans-Hexadec-2-enoyl-[acp] <=> Hexadecanoyl-[acp]. Hexadecanoyl-[acp] + NAD+ <=> trans-Hexadec-2-enoyl-[acp] + NADH + H+ (R04969, EC 1.3.1.9). Catalysed by enoyl-[acyl-carrier protein] reductase I: AB7_4201. Alternatively: Hexadecanoyl-[acp] + NADP+ <=> trans-Hexadec-2-enoyl-[acp] + NADPH + H+ (R04970, EC 1.3.1.10). Catalysed by enoyl-[acyl-carrier protein] reductase I: AB7_4201.

Fatty acid biosynthesis, initiation (module M00082, complete in this genome):
1) Acetyl-CoA <=> Malonyl-CoA. ATP + Acetyl-CoA + HCO3- <=> ADP + Orthophosphate + Malonyl-CoA (R00742, EC 6.4.1.2). Catalysed by acetyl-CoA carboxylase, biotin carboxylase subunit: accC (AB7_6031); acetyl-CoA carboxylase carboxyl transferase subunit alpha: accA (AB7_4121); acetyl-CoA carboxylase carboxyl transferase subunit beta: AB7_3761; acetyl-CoA carboxylase biotin carboxyl carrier protein: AB7_6021.
2) Malonyl-CoA => Malonyl-[acyl-carrier protein]. Malonyl-CoA + Acyl-carrier protein <=> CoA + Malonyl-[acyl-carrier protein] (R01626, EC 2.3.1.39). Catalysed by [acyl-carrier-protein] S-malonyltransferase: fabD (AB7_5271).
3) From the substrate of step 1: Acetyl-CoA => Acetyl-[acyl-carrier protein]. Reaction R01624. No gene is listed for this step.
4) Acetyl-[acyl-carrier protein] + Malonyl-[acyl-carrier protein] => Acetoacetyl-[acp]. Reaction R04355 (fabF), as in step 1 of module M00083.
  Alternative to steps 3-4: Acetyl-CoA + Malonyl-[acyl-carrier protein] => Acetoacetyl-[acp]. Acetyl-CoA + Malonyl-[acyl-carrier protein] <=> Acetoacetyl-[acp] + CoA + CO2 (R10707, EC 2.3.1.180). Catalysed by 3-oxoacyl-[acyl-carrier-protein] synthase III: fabH (AB7_5261).

Further reactions:
  Acyl-[acyl-carrier protein] + Malonyl-[acyl-carrier protein] => 3-Oxoacyl-[acyl-carrier protein]. Acyl-[acyl-carrier protein] + Malonyl-[acyl-carrier protein] <=> 3-Oxoacyl-[acyl-carrier protein] + CO2 + Acyl-carrier protein (R02768, EC 2.3.1.179). Catalysed by 3-oxoacyl-[acyl-carrier-protein] synthase II: fabF.
  3-Oxoacyl-[acyl-carrier protein] <=> (3R)-3-Hydroxyacyl-[acyl-carrier protein]. (3R)-3-Hydroxyacyl-[acyl-carrier protein] + NADP+ <=> 3-Oxoacyl-[acyl-carrier protein] + NADPH + H+ (R02767, EC 1.1.1.100). Catalysed by 3-oxoacyl-[acyl-carrier protein] reductase: fabG, AB7_7611.
  (3R)-3-Hydroxyacyl-[acyl-carrier protein] <=> trans-2,3-Dehydroacyl-[acyl-carrier protein]. (3R)-3-Hydroxyacyl-[acyl-carrier protein] <=> trans-2,3-Dehydroacyl-[acyl-carrier protein] + H2O (R10208, EC 4.2.1.59). Catalysed by 3-hydroxyacyl-[acyl-carrier-protein] dehydratase: fabZ.
  trans-2,3-Dehydroacyl-[acyl-carrier protein] <=> Acyl-[acyl-carrier protein]. Acyl-[acyl-carrier protein] + NAD+ <=> trans-2,3-Dehydroacyl-[acyl-carrier protein] + NADH + H+ (R01403, EC 1.3.1.9). Catalysed by enoyl-[acyl-carrier protein] reductase I: AB7_4201.
  trans-2,3-Dehydroacyl-[acyl-carrier protein] <=> Acyl-[acyl-carrier protein]. Acyl-[acyl-carrier protein] + NADP+ <=> trans-2,3-Dehydroacyl-[acyl-carrier protein] + NADPH + H+ (R01404, EC 1.3.1.10). Catalysed by enoyl-[acyl-carrier protein] reductase I: AB7_4201.
  Hexadecanoyl-[acp] + Malonyl-[acyl-carrier protein] => 3-Oxostearoyl-[acp]. Hexadecanoyl-[acp] + Malonyl-[acyl-carrier protein] <=> 3-Oxostearoyl-[acp] + Acyl-carrier protein + CO2 (R07762, EC 2.3.1.179). Catalysed by 3-oxoacyl-[acyl-carrier-protein] synthase II: fabF.
  3-Oxostearoyl-[acp] <=> (3R)-3-Hydroxyoctadecanoyl-[acyl-carrier protein]. 3-Oxostearoyl-[acp] + NADPH + H+ <=> (3R)-3-Hydroxyoctadecanoyl-[acyl-carrier protein] + NADP+ (R07763, EC 1.1.1.100). Catalysed by 3-oxoacyl-[acyl-carrier protein] reductase: fabG, AB7_7611.
  (3R)-3-Hydroxyoctadecanoyl-[acyl-carrier protein] <=> (2E)-Octadecenoyl-[acp]. (3R)-3-Hydroxyoctadecanoyl-[acyl-carrier protein] <=> (2E)-Octadecenoyl-[acp] + H2O (R07764, EC 2.3.1.-, 4.2.1.-). Catalysed by 3-hydroxyacyl-[acyl-carrier-protein] dehydratase: fabZ.
  (2E)-Octadecenoyl-[acp] <=> Octadecanoyl-[acyl-carrier protein]. (2E)-Octadecenoyl-[acp] + NADH + H+ <=> Octadecanoyl-[acyl-carrier protein] + NAD+ (R07765, EC 1.3.1.9). Catalysed by enoyl-[acyl-carrier protein] reductase I: AB7_4201.

Other genes on the map:
  acpP (AB7_5291): acyl carrier protein [K02078]

Modules complete in this genome:
  Fatty acid biosynthesis, initiation (M00082)
  Fatty acid biosynthesis, elongation (M00083)
